D-alanine biosynthesis in Vreelandella hamiltonii

Class: Amino-acid biosynthesis. Proteins placed by automatic annotation (unreviewed entries).

Sub-pathway: D-alanine from L-alanine
Step 1 of 1: alanine racemase (EC 5.1.1.1). Genes: alr (GCM10007157_02120, A0A8H9M7L3)
  L-alanine = D-alanine [RHEA:20249]
